beta-Lactam resistance - Salinimonas marina
KEGG pathway smaa01501
Organism: Salinimonas marina (Prokaryotes > Bacteria > other Gammaproteobacteria > Salinimonas)
Derived from the reference map by orthology, which does not show that the pathway is active here.
Only part of this genome's gene assignments is listed here.
Class: Human Diseases > Drug resistance: antimicrobial

[Interactions and regulation (reference wiring, genes placed by orthology)]
* beta-Lactam antibiotics inhibits IT774_15165 [mrcA], mrdA, the complex of IT774_00160 [acrB]/IT774_00420 [acrB] + IT774_00155 [acrA]/IT774_00415 [acrA]/IT774_11430 [acrA] + tolC and IT774_13585 [abcA].
* beta-Lactam antibiotics indirectly activates IT774_14545 [ampG].
* IT774_14545 [ampG] indirectly activates nagZ/IT774_14800 [nagZ].

[Genes]
* nagZ (IT774_09855): beta-N-acetylhexosaminidase [K01207; EC 3.2.1.52]
* IT774_14800: hypothetical protein [K01207; EC 3.2.1.52]
* IT774_00155: efflux RND transporter periplasmic adaptor subunit [K03585]
* IT774_00415: efflux RND transporter periplasmic adaptor subunit [K03585]
* IT774_11430: efflux RND transporter periplasmic adaptor subunit [K03585]
* IT774_15165: penicillin-binding protein 1A [K05366; EC 2.4.99.28, 3.4.16.4]
* mrdA (IT774_08970): penicillin-binding protein 2 [K05515; EC 3.4.16.4]
* IT774_14545: MFS transporter [K08218]
* tolC (IT774_14460): outer membrane channel protein TolC [K12340]
* IT774_13585: ABC transporter ATP-binding protein [K18104; EC 7.6.2.2]
* IT774_00160: efflux RND transporter permease subunit [K18138]
* IT774_00420: efflux RND transporter permease subunit [K18138]
